Clusters of the STRING functional association network
Organism: Panicum hallii var. hallii

Mixed, incl. Base-excision repair, and POLB-Dependent Long Patch Base Excision Repair: GQ55_9G004500, GQ55_9G013600, GQ55_9G090800, GQ55_9G511600, GQ55_9G643000, NTH1, GQ55_7G232200, GQ55_7G274600, GQ55_7G293000, GQ55_7G328100, GQ55_5G084700, GQ55_5G105700, GQ55_5G125200, GQ55_5G125100, GQ55_5G167800, GQ55_5G202300, GQ55_5G348500, GQ55_5G349600, GQ55_4G056000, GQ55_4G071600, GQ55_4G283000, GQ55_4G341600, GQ55_3G057100, GQ55_3G096200, GQ55_3G158400, GQ55_3G167500, GQ55_3G289100, GQ55_3G348700, GQ55_3G382200, GQ55_2G050300, GQ55_2G102000, GQ55_2G336200, GQ55_2G460300, GQ55_2G462900, GQ55_1G052900, GQ55_1G207400, GQ55_1G249000, GQ55_1G261100, GQ55_1G322000, GQ55_1G408900
Mixed, incl. Double-strand break repair via nonhomologous end joining, and POLB-Dependent Long Patch Base Excision Repair: GQ55_9G004500, GQ55_9G013600, GQ55_9G090800, GQ55_9G511600, GQ55_9G643000, GQ55_7G232200, GQ55_7G274600, GQ55_7G293000, GQ55_5G105700, GQ55_5G167800, GQ55_5G202300, GQ55_5G348500, GQ55_5G349600, GQ55_4G283000, GQ55_4G341600, GQ55_3G096200, GQ55_2G050300, GQ55_2G102000, GQ55_1G207400, GQ55_1G249000, GQ55_1G322000
Double-strand break repair via nonhomologous end joining, and APEX1-Independent Resolution of AP Sites via the Single Nucleotide Replacement Pathway: GQ55_9G004500, GQ55_9G090800, GQ55_9G511600, GQ55_7G232200, GQ55_7G274600, GQ55_5G167800, GQ55_5G202300, GQ55_4G283000, GQ55_4G341600, GQ55_2G050300, GQ55_1G207400
DNA ligation, and Ku70:Ku80 complex: GQ55_9G004500, GQ55_9G090800, GQ55_7G274600, GQ55_5G202300, GQ55_2G050300
POLB-Dependent Long Patch Base Excision Repair: GQ55_9G013600, GQ55_5G348500, GQ55_5G349600, GQ55_2G102000, GQ55_1G249000
DNA-(apurinic or apyrimidinic site) endonuclease activity, and DNA-7-methylguanine glycosylase activity: NTH1, GQ55_7G328100, GQ55_5G084700, GQ55_5G125200, GQ55_5G125100, GQ55_4G056000, GQ55_4G071600, GQ55_3G057100, GQ55_3G158400, GQ55_3G167500, GQ55_3G289100, GQ55_3G348700, GQ55_3G382200, GQ55_2G336200, GQ55_2G460300, GQ55_2G462900, GQ55_1G052900, GQ55_1G261100, GQ55_1G408900
DNA-(apurinic or apyrimidinic site) endonuclease activity, and Displacement of DNA glycosylase by APEX1: NTH1, GQ55_7G328100, GQ55_5G125200, GQ55_5G125100, GQ55_4G056000, GQ55_4G071600, GQ55_3G057100, GQ55_3G289100, GQ55_3G348700, GQ55_3G382200, GQ55_2G336200, GQ55_2G460300, GQ55_1G261100, GQ55_1G408900
AP endonuclease 1, conserved site, and Endonuclease III: NTH1, GQ55_7G328100, GQ55_5G125200, GQ55_5G125100, GQ55_3G057100, GQ55_2G336200
Alkylated DNA binding, and HAD-superfamily hydrolase, subfamily IA, REG-2-like: GQ55_5G084700, GQ55_3G158400, GQ55_3G167500, GQ55_2G462900, GQ55_1G052900
Abscisic acid binding, and Peptidyl-threonine dephosphorylation: GQ55_9G161600, GQ55_9G387500, GQ55_9G509200, GQ55_7G060600, GQ55_5G094200, GQ55_5G107900, GQ55_5G107700, GQ55_5G183300, GQ55_5G257900, GQ55_5G269600, GQ55_5G529200, GQ55_4G110900, GQ55_3G075200, GQ55_3G146300, GQ55_3G188800, GQ55_3G244400, GQ55_1G091200, GQ55_1G116100
Pentapeptide repeats (8 copies), and DNA topoisomerase, type IIA-like domain superfamily: GQ55_9G025200, GQ55_9G036200, GQ55_9G608700, GQ55_5G420500, GQ55_5G474600
Mixed, incl. Mitotic Telophase/Cytokinesis, and Smc5-Smc6 complex: GQ55_9G025500, GQ55_9G160200, GQ55_9G197300, GQ55_9G461900, GQ55_8G018000, GQ55_7G099300, GQ55_7G191000, GQ55_7G199400, GQ55_7G232900, GQ55_6G098300, GQ55_6G098200, GQ55_6G249600, GQ55_6G295600, GQ55_5G051600, GQ55_5G056500, GQ55_5G077400, GQ55_5G289800, GQ55_5G540900, GQ55_4G038700, GQ55_4G082600, GQ55_4G233400, GQ55_4G250700, GQ55_4G251000, GQ55_4G291100, GQ55_3G017100, GQ55_3G068500, GQ55_3G130300, GQ55_3G156300, GQ55_3G171000, GQ55_3G218200, GQ55_3G314000, GQ55_3G314300, GQ55_3G429100, GQ55_2G007600, GQ55_2G026100, GQ55_2G181100, GQ55_2G410600, GQ55_2G445900, GQ55_2G463200, GQ55_1G069600, GQ55_1G298000
Mitotic Telophase/Cytokinesis, and Condensin complex: GQ55_9G025500, GQ55_9G160200, GQ55_9G197300, GQ55_7G099300, GQ55_7G191000, GQ55_7G199400, GQ55_6G098300, GQ55_6G098200, GQ55_6G295600, GQ55_5G051600, GQ55_5G056500, GQ55_5G077400, GQ55_5G289800, GQ55_4G233400, GQ55_4G291100, GQ55_3G130300, GQ55_3G156300, GQ55_3G218200, GQ55_3G314000, GQ55_3G314300, GQ55_3G429100, GQ55_2G007600, GQ55_2G463200, GQ55_1G298000
Mitotic Telophase/Cytokinesis: GQ55_9G025500, GQ55_9G197300, GQ55_7G099300, GQ55_7G199400, GQ55_6G098300, GQ55_6G295600, GQ55_5G056500, GQ55_4G233400, GQ55_3G130300, GQ55_3G156300, GQ55_2G007600, GQ55_1G298000
Negative regulation of protein serine/threonine phosphatase activity, and Peptidyl-threonine dephosphorylation: GQ55_9G161600, GQ55_9G387500, GQ55_5G094200, GQ55_5G107700, GQ55_5G183300, GQ55_5G257900, GQ55_5G269600, GQ55_4G110900, GQ55_3G075200, GQ55_3G146300, GQ55_3G188800, GQ55_1G091200
Mitotic Telophase/Cytokinesis: GQ55_9G025500, GQ55_9G197300, GQ55_3G130300, GQ55_2G007600, GQ55_1G298000
Negative regulation of protein serine/threonine phosphatase activity, and Peptidyl-threonine dephosphorylation: GQ55_9G161600, GQ55_9G387500, GQ55_5G257900, GQ55_5G269600, GQ55_3G188800, GQ55_1G091200
Condensin complex, and Mitotic chromosome condensation: GQ55_9G160200, GQ55_5G051600, GQ55_5G289800, GQ55_4G291100, GQ55_3G218200, GQ55_3G314300, GQ55_3G429100, GQ55_2G463200
Smc5-Smc6 complex, and Negative regulation of transcription by RNA polymerase II: GQ55_9G461900, GQ55_8G018000, GQ55_7G232900, GQ55_6G249600, GQ55_5G540900, GQ55_4G038700, GQ55_4G082600, GQ55_4G250700, GQ55_3G017100, GQ55_3G171000, GQ55_2G026100, GQ55_2G181100, GQ55_2G410600, GQ55_2G445900, GQ55_1G069600
Smc5-Smc6 complex: GQ55_8G018000, GQ55_7G232900, GQ55_6G249600, GQ55_4G038700, GQ55_4G082600, GQ55_3G017100, GQ55_3G171000, GQ55_2G026100, GQ55_2G181100, GQ55_1G069600
Smc5-Smc6 complex: GQ55_4G038700, GQ55_3G171000, GQ55_2G026100, GQ55_2G181100, GQ55_1G069600
DNA helicase Pif1-like, and Mut7-C RNAse domain: GQ55_9G224900, GQ55_9G327500, GQ55_9G647500, GQ55_8G035500, GQ55_8G085700, GQ55_8G210500, GQ55_7G016500, GQ55_7G026400, GQ55_7G044100, GQ55_7G321300, GQ55_6G031300, GQ55_6G153600, GQ55_5G227500, GQ55_5G311900, GQ55_4G090500, GQ55_3G161600, GQ55_3G161700, GQ55_2G195400, GQ55_2G459700, GQ55_1G091800, GQ55_1G118800, GQ55_1G247000, GQ55_1G291800, GQ55_1G424800
Helitron helicase-like domain, and Single-strand binding protein family: GQ55_9G224900, GQ55_9G647500, GQ55_8G210500, GQ55_7G026400, GQ55_7G044100, GQ55_6G031300, GQ55_6G153600, GQ55_5G227500, GQ55_4G090500, GQ55_1G091800, GQ55_1G424800
Helitron helicase-like domain, and Single-strand binding protein family: GQ55_9G224900, GQ55_8G210500, GQ55_7G026400, GQ55_5G227500, GQ55_4G090500
DNA helicase Pif1-like: GQ55_9G327500, GQ55_8G035500, GQ55_8G085700, GQ55_3G161600, GQ55_3G161700, GQ55_2G195400, GQ55_2G459700, GQ55_1G118800, GQ55_1G247000, GQ55_1G291800
DNA helicase Pif1-like: GQ55_8G085700, GQ55_3G161600, GQ55_3G161700, GQ55_1G118800, GQ55_1G291800
Delta DNA polymerase complex, and Branched-chain amino acid transmembrane transporter activity: GQ55_9G622800, GQ55_6G044900, GQ55_5G520000, GQ55_2G324600, GQ55_1G139100
CHY zinc finger, and Regulation of cytokine production: GQ55_9G128700, GQ55_9G226000, GQ55_9G352800, GQ55_9G476800, GQ55_9G615600, GQ55_9G643500, GQ55_6G032800, GQ55_5G179600, GQ55_3G426100, GQ55_2G250900
CHY zinc finger: GQ55_9G226000, GQ55_9G476800, GQ55_9G615600, GQ55_5G179600, GQ55_3G426100
Mixed, incl. Pentapeptide repeats (9 copies), and mTERF: GQ55_9G017000, GQ55_9G059500, GQ55_9G446700, GQ55_2G465300, GQ55_1G318300
Proteasome assembly, and SAC3/GANP/THP3, conserved domain: GQ55_9G071800, GQ55_9G250300, GQ55_9G302200, GQ55_7G167800, GQ55_7G325300, GQ55_6G252200, GQ55_5G101600, GQ55_5G188800, GQ55_5G388300, GQ55_5G418000, GQ55_5G489600, GQ55_5G530400, GQ55_4G035900, GQ55_3G239300, GQ55_2G245500, GQ55_2G456300, GQ55_1G042700, GQ55_1G261400, GQ55_1G425400
This family contains the breast cancer tumour suppressor BRCA2-interacting protein DSS1 and its homologue SEM1, both of which are short acidic proteins. DSS1 has been shown to be a conserved component of the Rae1 mediated mRNA export pathway in ..., and Transcription export complex 2: GQ55_6G252200, GQ55_5G388300, GQ55_5G418000, GQ55_5G489600, GQ55_4G035900, GQ55_3G239300, GQ55_2G245500
Proteasome assembly, and Transcriptional Coactivator p15 (PC4): GQ55_9G071800, GQ55_9G250300, GQ55_7G325300, GQ55_5G188800, GQ55_5G530400, GQ55_1G042700, GQ55_1G261400, GQ55_1G425400
Mixed, incl. Surfactant metabolism, and E3 ubiquitin-protein ligase RFWD3: GQ55_9G249900, GQ55_9G411800, GQ55_9G426900, GQ55_9G466700, GQ55_9G524200, GQ55_9G623000, GQ55_9G647700, GQ55_9G647800, GQ55_8G119400, GQ55_8G127000, GQ55_5G095000, GQ55_5G532000, GQ55_4G038900, GQ55_4G051400, GQ55_4G118800, GQ55_4G250100, GQ55_3G243900, GQ55_2G339600, GQ55_2G356100, GQ55_2G356200, GQ55_2G423800, GQ55_1G196300, GQ55_1G366100, GQ55_1G439500
Mixed, incl. Surfactant metabolism, and E3 ubiquitin-protein ligase RFWD3: GQ55_9G249900, GQ55_9G411800, GQ55_9G426900, GQ55_9G466700, GQ55_9G524200, GQ55_9G647800, GQ55_8G127000, GQ55_5G095000, GQ55_4G038900, GQ55_4G051400, GQ55_3G243900, GQ55_2G356100, GQ55_2G356200, GQ55_2G423800, GQ55_1G196300, GQ55_1G439500
E3 ubiquitin-protein ligase RFWD3, and Surfactant metabolism: GQ55_9G249900, GQ55_9G411800, GQ55_9G426900, GQ55_9G466700, GQ55_9G524200, GQ55_9G647800, GQ55_5G095000, GQ55_3G243900, GQ55_2G423800, GQ55_1G196300
E3 ubiquitin-protein ligase RFWD3, and HNH endonuclease: GQ55_9G249900, GQ55_9G647800, GQ55_3G243900, GQ55_2G423800, GQ55_1G196300
MKRN-like, and E3 ubiquitin-protein ligase RFWD3: GQ55_9G647700, GQ55_8G119400, GQ55_5G532000, GQ55_4G250100, GQ55_1G366100
Upf1-like, C-terminal helicase domain, and DNA (cytosine-5)-methyltransferase 1, replication foci domain: GQ55_9G170600, GQ55_8G263000, GQ55_7G079900, GQ55_7G080500, GQ55_7G257900, GQ55_6G145200, GQ55_4G000300, GQ55_1G004200, GQ55_1G298700, GQ55_1G342500, GQ55_1G355900
5-3 DNA helicase activity, and AAA domain: GQ55_9G170600, GQ55_8G263000, GQ55_7G079900, GQ55_7G257900, GQ55_1G342500, GQ55_1G355900
